Acarbose and validamycin biosynthesis - Bombella sp. ESL0368
KEGG pathway bob00525
Organism: Bombella sp. ESL0368 (Prokaryotes > Bacteria > Alphaproteobacteria > Bombella)
The steps and any description are KEGG's general ones. This genome's genes are matched to them by orthology.
Class: Metabolism > Biosynthesis of other secondary metabolites

[Reactions]
  D-Glucose 1-phosphate => dTDP-glucose. dTTP + D-Glucose 1-phosphate <=> Diphosphate + dTDP-glucose (R02328, EC 2.7.7.24). Catalysed by glucose-1-phosphate thymidylyltransferase: rfbA (GN304_08535).
  dTDP-glucose => dTDP-4-oxo-6-deoxy-D-glucose. dTDP-glucose <=> dTDP-4-oxo-6-deoxy-D-glucose + H2O (R06513, EC 4.2.1.46). Catalysed by dTDP-glucose 4,6-dehydratase: rfbB (GN304_08540).
